Pathway: Pyruvate metabolism - Klebsiella planticola
KEGG pathway rpln00620
Organism: Klebsiella planticola (Prokaryotes > Bacteria > Enterobacteria > Klebsiella)
Derived from the reference map by orthology, which does not show that the pathway is active here.
Class: Metabolism > Carbohydrate metabolism

Pyruvate oxidation, pyruvate => acetyl-CoA (module M00307, complete in this genome):
(1) Pyruvate + Thiamin diphosphate => 2-(alpha-Hydroxyethyl)thiamine diphosphate. Pyruvate + Thiamin diphosphate <=> 2-(alpha-Hydroxyethyl)thiamine diphosphate + CO2 (R00014, EC 1.2.4.1). Catalysed by pyruvate dehydrogenase E1 component: B1209_22590.
(2) 2-(alpha-Hydroxyethyl)thiamine diphosphate + Enzyme N6-(lipoyl)lysine <=> [Dihydrolipoyllysine-residue acetyltransferase] S-acetyldihydrolipoyllysine + Thiamin diphosphate (R03270, EC 1.2.4.1). Catalysed by pyruvate dehydrogenase E1 component: B1209_22590.
(3) [Dihydrolipoyllysine-residue acetyltransferase] S-acetyldihydrolipoyllysine <=> Acetyl-CoA + Enzyme N6-(dihydrolipoyl)lysine. Acetyl-CoA + Enzyme N6-(dihydrolipoyl)lysine <=> CoA + [Dihydrolipoyllysine-residue acetyltransferase] S-acetyldihydrolipoyllysine (R02569, EC 2.3.1.12). Catalysed by pyruvate dehydrogenase E2 component (dihydrolipoyllysine-residue acetyltransferase): aceF (B1209_22585).
- Alternative to steps 1-3: Pyruvate => Acetyl-CoA. Pyruvate + CoA + NAD+ <=> Acetyl-CoA + CO2 + NADH + H+ (R00209, EC 1.2.1.104). Catalysed by pyruvate dehydrogenase E1 component: B1209_22590; dihydrolipoyl dehydrogenase: B1209_22575; pyruvate dehydrogenase E2 component (dihydrolipoyllysine-residue acetyltransferase): aceF. Alternatively: 2 Reduced ferredoxin + Acetyl-CoA + CO2 + 2 H+ <=> 2 Oxidized ferredoxin + Pyruvate + CoA (R01196, EC 1.2.7.1). Catalysed by pyruvate-ferredoxin/flavodoxin oxidoreductase: B1209_14760. Alternatively: Pyruvate + CoA + Oxidized flavodoxin <=> Acetyl-CoA + CO2 + Reduced flavodoxin (R10866, EC 1.2.8.1). Catalysed by pyruvate-ferredoxin/flavodoxin oxidoreductase: B1209_14760.
(4) Enzyme N6-(dihydrolipoyl)lysine <=> Enzyme N6-(lipoyl)lysine. Enzyme N6-(dihydrolipoyl)lysine + NAD+ <=> Enzyme N6-(lipoyl)lysine + NADH + H+ (R07618, EC 1.8.1.4). Catalysed by dihydrolipoyl dehydrogenase: B1209_22575.

Phosphate acetyltransferase-acetate kinase pathway, acetyl-CoA => acetate (module M00579, complete in this genome):
(1) Acetyl-CoA <=> Acetyl phosphate. Acetyl-CoA + Orthophosphate <=> CoA + Acetyl phosphate (R00230, EC 2.3.1.8). Catalysed by phosphate acetyltransferase: B1209_07255; putative phosphotransacetylase: B1209_10155, B1209_23735.
(2) Acetyl phosphate <=> Acetate. ATP + Acetate <=> ADP + Acetyl phosphate (R00315, EC 2.7.2.1). Catalysed by acetate kinase: B1209_07260.

Further reactions:
- Oxaloacetate <=> (S)-Malate. (S)-Malate + NAD+ <=> Oxaloacetate + NADH + H+ (R00342, EC 1.1.1.37). Catalysed by malate dehydrogenase: B1209_02460.
- Pyruvate <=> Phosphoenolpyruvate. ATP + Pyruvate + H2O <=> AMP + Phosphoenolpyruvate + Orthophosphate (R00199, EC 2.7.9.2). Catalysed by pyruvate, water dikinase: B1209_10795.
- Phosphoenolpyruvate => Pyruvate. ATP + Pyruvate <=> ADP + Phosphoenolpyruvate (R00200, EC 2.7.1.40). Catalysed by pyruvate kinase: B1209_09360, B1209_10875.
- Acetyl phosphate => Acetate. Acetyl phosphate + H2O <=> Acetate + Orthophosphate (R00317, EC 3.6.1.7). Catalysed by acylphosphatase: B1209_17745.
- Acetyl-CoA + Formate <=> Pyruvate. Acetyl-CoA + Formate <=> CoA + Pyruvate (R00212, EC 2.3.1.54). Catalysed by formate C-acetyltransferase: B1209_09940, B1209_18045.
- Acetate <=> Acetyl adenylate. ATP + Acetate <=> Diphosphate + Acetyl adenylate (R00316, EC 6.2.1.1). Catalysed by acetyl-CoA synthetase: B1209_25175.
- Acetyl adenylate <=> Acetyl-CoA. Acetyl adenylate + CoA <=> AMP + Acetyl-CoA (R00236, EC 6.2.1.1). Catalysed by acetyl-CoA synthetase: B1209_25175.
- Acetyl-CoA => Acetoacetyl-CoA. 2 Acetyl-CoA <=> CoA + Acetoacetyl-CoA (R00238, EC 2.3.1.9). Catalysed by acetyl-CoA C-acetyltransferase: B1209_04565, B1209_11280.
- (S)-Malate <=> Pyruvate. (S)-Malate + NAD+ <=> Pyruvate + CO2 + NADH + H+ (R00214, EC 1.1.1.38). Catalysed by malate dehydrogenase (oxaloacetate-decarboxylating): B1209_09345, B1209_13755.
- Pyruvate => Acetate. Pyruvate + Ubiquinone + H2O <=> Acetate + Ubiquinol + CO2 (R03145, EC 1.2.5.1). Catalysed by pyruvate dehydrogenase (quinone): B1209_18185.
- Acetyl-CoA => Malonyl-CoA. ATP + Acetyl-CoA + HCO3- <=> ADP + Orthophosphate + Malonyl-CoA (R00742, EC 6.4.1.2). Catalysed by acetyl-CoA carboxylase, biotin carboxylase subunit: B1209_02345, B1209_08680; acetyl-CoA carboxylase carboxyl transferase subunit alpha: B1209_22140; acetyl-CoA carboxylase carboxyl transferase subunit beta: B1209_07120; acetyl-CoA carboxylase biotin carboxyl carrier protein: B1209_02350, B1209_08675, B1209_08725.
- Acetyl-CoA <=> Acetate. Acetyl-CoA + Propanoate <=> Acetate + Propanoyl-CoA (R00928, EC 2.8.3.1). Catalysed by propionate CoA-transferase: B1209_08600.
- Acetyl-CoA => alpha-Isopropylmalate. alpha-Isopropylmalate + CoA <=> Acetyl-CoA + 3-Methyl-2-oxobutanoic acid + H2O (R01213, EC 2.3.3.13). Catalysed by 2-isopropylmalate synthase: B1209_05520, B1209_22785.
- Pyruvate <=> (R)-Lactate. (R)-Lactate + Quinone <=> Pyruvate + Hydroquinone (R11591, EC 1.1.5.12). Catalysed by D-lactate dehydrogenase (quinone): B1209_07920.
- (R)-Lactate <=> Pyruvate. (R)-Lactate + NAD+ <=> Pyruvate + NADH + H+ (R00704, EC 1.1.1.28). Catalysed by D-lactate dehydrogenase (quinone): B1209_07920; D-lactate dehydrogenase: B1209_14745.
- Oxaloacetate <=> Phosphoenolpyruvate. ATP + Oxaloacetate <=> ADP + Phosphoenolpyruvate + CO2 (R00341, EC 4.1.1.49). Catalysed by phosphoenolpyruvate carboxykinase (ATP): B1209_01790.
- Phosphoenolpyruvate => Pyruvate. Nucleoside triphosphate + Pyruvate <=> NDP + Phosphoenolpyruvate (R02320, EC 2.7.1.40). Catalysed by pyruvate kinase: B1209_09360, B1209_10875.
- (S)-Malate <=> Fumarate. (S)-Malate <=> Fumarate + H2O (R01082, EC 4.2.1.2). Catalysed by fumarate hydratase D: B1209_10880; fumarate hydratase, class I: B1209_11860, B1209_12055; fumarate hydratase, class II: B1209_11865; fumarate hydratase E: B1209_03965.
- Fumarate => Succinate. Quinone + Succinate <=> Hydroquinone + Fumarate (R02164, EC 1.3.5.1). Catalysed by succinate dehydrogenase flavoprotein subunit: B1209_24775; succinate dehydrogenase iron-sulfur subunit: B1209_24780; succinate dehydrogenase subunit C: B1209_24785; succinate dehydrogenase subunit D: B1209_24790.
- (S)-Malate <=> Oxaloacetate. (S)-Malate + FAD <=> Oxaloacetate + FADH2 (R01257, EC 1.1.5.4). Catalysed by malate dehydrogenase (quinone): B1209_07565.
- (S)-Lactate => Pyruvate. (S)-Lactate + 2 Ferricytochrome c <=> Pyruvate + 2 Ferrocytochrome c + 2 H+ (R00196, EC 1.1.2.3). Catalysed by L-lactate dehydrogenase (cytochrome): lldD (B1209_00745).
- (S)-Lactate <=> Pyruvate. (S)-Lactate + NAD+ <=> Pyruvate + NADH + H+ (R00703, EC 1.1.1.27). Catalysed by L-lactate dehydrogenase: B1209_13045.
- Ethanol <=> Acetaldehyde. Ethanol + NADP+ <=> Acetaldehyde + NADPH + H+ (R00746, EC 1.1.1.2). Catalysed by alcohol/geraniol dehydrogenase (NADP+): B1209_24105; alcohol dehydrogenase (NADP+): B1209_00420, B1209_15180.
- Acetaldehyde <=> Acetyl-CoA. Acetaldehyde + CoA + NAD+ <=> Acetyl-CoA + NADH + H+ (R00228, EC 1.2.1.10). Catalysed by acetaldehyde dehydrogenase (acetylating): B1209_23705; acetaldehyde dehydrogenase / alcohol dehydrogenase: B1209_10595; acetaldehyde dehydrogenase: B1209_10950.
- Ethanol <=> Acetaldehyde. Ethanol + NAD+ <=> Acetaldehyde + NADH + H+ (R00754, EC 1.1.1.1). Catalysed by S-(hydroxymethyl)glutathione dehydrogenase / alcohol dehydrogenase: B1209_14435; acetaldehyde dehydrogenase / alcohol dehydrogenase: B1209_10595; alcohol dehydrogenase, propanol-preferring: B1209_13775; alcohol dehydrogenase: B1209_26495.
- (R)-S-Lactoylglutathione => (R)-Lactate. (R)-S-Lactoylglutathione + H2O <=> Glutathione + (R)-Lactate (R01736, EC 3.1.2.6). Catalysed by hydroxyacylglutathione hydrolase: B1209_17925, B1209_22000.
- (R)-Lactaldehyde <=> Methylglyoxal. (R)-Lactaldehyde + NAD+ <=> Methylglyoxal + NADH + H+ (R02527, EC 1.1.1.79). Catalysed by glyoxylate/hydroxypyruvate reductase: B1209_05785, B1209_16970.
- Methylglyoxal => Pyruvate. Methylglyoxal + NAD+ + H2O <=> Pyruvate + NADH + H+ (R00203, EC 1.2.1.22). Catalysed by lactaldehyde dehydrogenase / glycolaldehyde dehydrogenase: B1209_14525.
- (S)-Lactaldehyde => (S)-Lactate. (S)-Lactaldehyde + NAD+ + H2O <=> (S)-Lactate + NADH + H+ (R01446, EC 1.2.1.22). Catalysed by lactaldehyde dehydrogenase / glycolaldehyde dehydrogenase: B1209_14525.
- (R)-S-Lactoylglutathione <=> Methylglyoxal. (R)-S-Lactoylglutathione <=> Glutathione + Methylglyoxal (R02530, EC 4.4.1.5). Catalysed by lactoylglutathione lyase: B1209_11385, B1209_11650, B1209_13390.

Other genes on the map:
- B1209_00935: bifunctional glyoxylate/hydroxypyruvate reductase B [K00090; EC 1.1.1.79, 1.1.1.81, 1.1.1.215]
- B1209_09695: isomerase/hydrolase [K29029; EC 5.3.2.2]

Compounds on the reference map, across all species:
Pyruvate; Acetyl-CoA; Acetate; Oxaloacetate; Succinate; Formate; Thiamin diphosphate; Phosphoenolpyruvate; Malonyl-CoA; Acetaldehyde; Fumarate; (S)-Malate; (S)-Lactate; Acetyl phosphate; (R)-Lactate; Acetoacetyl-CoA; (S)-Lactaldehyde; Ethanol; Methylglyoxal; (R)-Lactaldehyde; (R)-2-Hydroxybutane-1,2,4-tricarboxylate; (R)-2-Ethylmalate; alpha-Isopropylmalate; Acetylenedicarboxylate; (R)-S-Lactoylglutathione; 2-Hydroxyethylenedicarboxylate; 2-(alpha-Hydroxyethyl)thiamine diphosphate; Acetyl adenylate; 2-Propylmalate; Enzyme N6-(lipoyl)lysine; Enzyme N6-(dihydrolipoyl)lysine; [Dihydrolipoyllysine-residue acetyltransferase] S-acetyldihydrolipoyllysine

Modules complete in this genome:
- Phosphate acetyltransferase-acetate kinase pathway, acetyl-CoA => acetate (M00579)
- Pyruvate oxidation, pyruvate => acetyl-CoA (M00307)

Related pathways:
- Glycolysis / Gluconeogenesis; Citrate cycle (TCA cycle); Fatty acid biosynthesis; Alanine, aspartate and glutamate metabolism; Glycine, serine and threonine metabolism; Valine, leucine and isoleucine biosynthesis; Lysine biosynthesis; Glyoxylate and dicarboxylate metabolism; Propanoate metabolism; Butanoate metabolism; Nicotinate and nicotinamide metabolism
